# Protein homeostasis > ubiquitin-proteasome system > membrane-associated protein degradation > ER-associated protein degradation (ERAD) > HRD1 E3 ubiquitin ligase complex > adaptor protein component HRD3

Organism: Actinidia chinensis
Source: MapMan bin assignment (PLAZA 5.0)

Genes assigned to this bin (2):
- Actinidia09075
- Actinidia35129

Identifier: 19.2.4.2.1.3
Parent bin: Protein homeostasis > ubiquitin-proteasome system > membrane-associated protein degradation > ER-associated protein degradation (ERAD) > HRD1 E3 ubiquitin ligase complex
